# Amino acid metabolism > biosynthesis > serine family > non-photorespiratory serine > phosphoserine aminotransferase

Organism: Gossypium hirsutum
Source: MapMan bin assignment (PLAZA 5.0)

Genes assigned to this bin (2):
- Gohir.A07G170700
- Gohir.D07G177500

Identifier: 4.1.4.1.2
Parent bin: Amino acid metabolism > biosynthesis > serine family > non-photorespiratory serine
